One subsystem of EMBL GEMs Paenibacillus antarcticus CECT 5836, a genome-scale metabolic model of Paenibacillus antarcticus CECT 5836: 7 reactions and 11 genes.
The model file names no subsystems; reactions are grouped by the subsystem or pathway that their identifiers have in BiGG, VMH, KEGG or MetaCyc, so a group may be only a fragment of its pathway.

1. Histidinol-phosphatase, EC 3.1.3.15
   H2O + L-Histidinol phosphate → L-Histidinol + Phosphate  (cytosol)
   Genes: WP_068646932.1 or WP_068652258.1

2. Histidinol dehydrogenase, EC 1.1.1.23
   H2O + L-Histidinol + 2 NAD+ → 3 H+ + L-Histidine + 2 NADH  (cytosol)
   Genes: WP_068646942.1

3. 1-(5-phosphoribosyl)-5-[(5-phosphoribosylamino)methylideneamino)imidazole-4-carboxamide isomerase, EC 5.3.1.16
   1-(5-Phosphoribosyl)-5-[(5-phosphoribosylamino)methylideneamino]imidazole-4-carboxamide ⇌ 5-[(5-phospho-1-deoxyribulos-1-ylamino)methylideneamino]-1-(5-phosphoribosyl)imidazole-4-carboxamide  (cytosol)
   Genes: WP_068646938.1

4. Imidazole-glycerol-3-phosphate synthase, EC 4.1.3.-
   L-Glutamine + 5-[(5-phospho-1-deoxyribulos-1-ylamino)methylideneamino]-1-(5-phosphoribosyl)imidazole-4-carboxamide → 5-Amino-1-(5-Phospho-D-ribosyl)imidazole-4-carboxamide + D-erythro-1-(Imidazol-4-yl)glycerol 3-phosphate + L-Glutamate + H+  (cytosol)
   Genes: WP_068646936.1 or (WP_068646936.1 and WP_068646940.1)

5. Phosphoribosylpyrophosphate synthetase, EC 2.7.6.1
   ATP + Alpha-D-Ribose 5-phosphate ⇌ AMP + H+ + 5-Phospho-alpha-D-ribose 1-diphosphate  (cytosol)
   Genes: WP_068532679.1 or WP_068646930.1

6. ATP phosphoribosyltransferase, EC 2.4.2.17
   ATP + 5-Phospho-alpha-D-ribose 1-diphosphate → Diphosphate + 1-(5-Phosphoribosyl)-ATP  (cytosol)
   Genes: WP_068646714.1 or WP_068646944.1

7. Phosphoribosyl-ATP pyrophosphatase, EC 3.6.1.31
   H2O + 1-(5-Phosphoribosyl)-ATP → H+ + Diphosphate + 1-(5-Phosphoribosyl)-AMP  (cytosol)
   Genes: WP_068646934.1

Subsystem: Histidine metabolism